Organism: Geodermatophilus obscurus. Proteins placed by automatic annotation (unreviewed entries).

Sub-pathway: acetyl-CoA from acetate
Step 1 of 2: acetate kinase (EC 2.7.2.1). Genes: ackA (SAMN05660359_00480, A0A1I5CRD2)
  acetate + ATP = acetyl phosphate + ADP [RHEA:11352]
Step 2 of 2: phosphate acetyltransferase (EC 2.3.1.8). Genes: SAMN05660359_00481 (A0A1I5CRA1)
  acetyl-CoA + phosphate = acetyl phosphate + CoA [RHEA:19521]

Pathway: acetyl-CoA biosynthesis (metabolic intermediate biosynthesis) in Geodermatophilus obscurus.
